Organism: Streptomyces olivoverticillatus. Proteins placed by automatic annotation (unreviewed entries).

Member: molybdopterin molybdotransferase (EC 2.10.1.1). Genes: FHS39_003762 (A0A7W7LR35), FHS39_003040 (A0A7W7PK90)
  adenylyl-molybdopterin + molybdate = Mo-molybdopterin + AMP + H(+) [RHEA:35047]
Member: GTP 3',8-cyclase (EC 4.1.99.22). Genes: moaA (FHS39_002089, A0A7W7LMN0)
  GTP + AH2 + S-adenosyl-L-methionine = (8S)-3',8-cyclo-7,8-dihydroguanosine 5'-triphosphate + 5'-deoxyadenosine + L-methionine + A + H(+) [RHEA:49576]
Member: cyclic pyranopterin monophosphate synthase (EC 4.6.1.17). Genes: moaC (FHS39_003763, A0A7W7LQR4)
  (8S)-3',8-cyclo-7,8-dihydroguanosine 5'-triphosphate = cyclic pyranopterin phosphate + diphosphate [RHEA:49580]
Other members. Genes: FHS39_003764 (A0A7W7LS14)

Pathway: molybdopterin biosynthesis (cofactor biosynthesis) in Streptomyces olivoverticillatus.
